Organism: Trichoplax adhaerens. Proteins placed by automatic annotation (unreviewed entries).

Sub-pathway: hypotaurine from L-cysteine
Step 1 of 2: cysteine dioxygenase (EC 1.13.11.20). Genes: TRIADDRAFT_49766 (B3RIN9)
  L-cysteine + O2 = 3-sulfino-L-alanine + H(+) [RHEA:20441]

Pathway: taurine biosynthesis (organosulfur biosynthesis) in Trichoplax adhaerens.
